Pathway: Nonribosomal peptide structures - Faecalibacillus intestinalis
KEGG pathway fit01054
Organism: Faecalibacillus intestinalis (Prokaryotes > Bacteria > other Bacillota > Faecalibacillus)
Derived from the reference map by orthology, which does not show that the pathway is active here.
Class: Metabolism > Metabolism of terpenoids and polyketides

Genes
  Fi14EGH31_25820: aspartate racemase [K01779; EC 5.1.1.13]
